Alternate Carbon Metabolism in Micromonospora lupini str Lupac 08
Subsystem of EMBL GEMs Micromonospora lupini str Lupac 08, a genome-scale metabolic model of Micromonospora lupini str Lupac 08. It holds 86 reactions and 102 genes.
The model file names no subsystems; reactions are grouped by the subsystem or pathway that their identifiers have in BiGG, VMH, KEGG or MetaCyc, so a group may be only a fragment of its pathway.

1. 2hh24dd hydratase
   H2O + 2-Hydroxyhepta-2-4-dienedioate => 2,4-Dihydroxyhept-2-enedioate  (cytosol)
   Genes: WP_083915971.1

2. 2,4-dihydroxyhept-2-ene-1,7-dioic acid aldolase, EC 4.1.2.52
   2,4-Dihydroxyhept-2-enedioate => Pyruvate + Succinic semialdehyde  (cytosol)

3. Methylisocitrate lyase, EC 4.1.3.30
   Methylisocitrate <=> Pyruvate + Succinate  (cytosol)
   Genes: WP_007457127.1 or WP_007460474.1

4. 5-dehydro-D-gluconate reductase, EC 1.1.1.69
   5-Dehydro-D-gluconate + H+ + NADPH <=> D-Gluconate + NADP+  (cytosol)
   Genes: WP_007457240.1

5. Gluconokinase, EC 2.7.1.12
   ATP + D-Gluconate => 6-Phospho-D-gluconate + ADP + H+  (cytosol)
   Genes: WP_007455927.1 or WP_007462433.1

6. Arbutin 6-phosphate glucohydrolase, EC 3.2.1.86
   Arbutin 6-phosphate + H2O => D-Glucose 6-phosphate + Hydroquinone  (cytosol)
   Genes: WP_007457057.1

7. Phosphoglucomutase, EC 5.4.2.5
   D-Glucose 1-phosphate <=> D-Glucose 6-phosphate  (cytosol)
   Genes: WP_007453495.1 or WP_007457879.1 or WP_007458060.1

8. Alpha,alpha-trehalose-phosphate synthase (UDP-forming), EC 2.4.1.15
   D-Glucose 6-phosphate + UDPglucose => H+ + Alpha,alpha'-Trehalose 6-phosphate + UDP  (cytosol)
   Genes: WP_007464229.1

9. Trehalose-phosphatase, EC 3.1.3.12
   H2O + Alpha,alpha'-Trehalose 6-phosphate => Phosphate + Trehalose  (cytosol)
   Genes: WP_051066075.1 or (WP_007454873.1 and WP_039905444.1)

10. Maltose trehalose isomerase, EC 5.4.99.16
   Trehalose <=> Maltose  (cytosol)
   Genes: WP_007464602.1

11. Amylomaltase (maltotriose), EC 2.4.1.25
   Maltose + Maltotriose => D-Glucose + Maltotetraose  (cytosol)
   Genes: WP_007462440.1

12. Xylose isomerase, EC 5.3.1.5
   D-Glucose <=> D-Fructose  (cytosol)
   Genes: WP_007464384.1

13. Hexokinase (D-fructose:ATP), EC 2.7.1.4
   ATP + D-Fructose => ADP + D-Fructose 6-phosphate + H+  (cytosol)
   Genes: WP_007462586.1 or WP_007464618.1

14. Mannose-6-phosphate isomerase, EC 5.3.1.8
   D-Mannose 6-phosphate <=> D-Fructose 6-phosphate  (cytosol)
   Genes: WP_007455035.1 or WP_007455829.1

15. Amylomaltase (maltotetraose), EC 2.4.1.25
   Maltose + Maltotetraose => D-Glucose + Maltopentaose  (cytosol)
   Genes: WP_007462440.1

16. Amylomaltase (maltopentaose), EC 2.4.1.25
   Maltose + Maltopentaose => D-Glucose + Maltohexaose  (cytosol)
   Genes: WP_007462440.1

17. Amylomaltase (maltohexaose), EC 2.4.1.25
   Maltose + Maltohexaose => D-Glucose + Maltoheptaose  (cytosol)
   Genes: WP_007462440.1

18. Maltodextrin glucosidase (maltoheptaose), EC 3.2.1.20
   H2O + Maltoheptaose => D-Glucose + Maltohexaose  (cytosol)
   Genes: WP_039908822.1

19. Maltodextrin glucosidase (maltohexaose), EC 3.2.1.20
   H2O + Maltohexaose => D-Glucose + Maltopentaose  (cytosol)
   Genes: WP_039908822.1

20. Maltodextrin glucosidase (maltopentaose), EC 3.2.1.74
   H2O + Maltopentaose => D-Glucose + Maltotetraose  (cytosol)
   Genes: WP_039908822.1

21. Maltodextrin glucosidase (maltotetraose)
   H2O + Maltotetraose => D-Glucose + Maltotriose  (cytosol)
   Genes: WP_039908822.1

22. Maltodextrin glucosidase (maltotriose), EC 3.2.1.20
   H2O + Maltotriose => D-Glucose + Maltose  (cytosol)
   Genes: WP_039908822.1

23. N-acetylmuramate 6-phosphate hydrolase, EC 4.2.1.126
   N-acetylmuramate 6-phosphate + H2O => N-Acetyl-D-glucosamine 6-phosphate + D-Lactate  (cytosol)
   Genes: WP_039905349.1

24. N-acetylglucosamine-6-phosphate deacetylase, EC 3.5.1.25
   N-Acetyl-D-glucosamine 6-phosphate + H2O => Acetate + D-Glucosamine 6-phosphate  (cytosol)
   Genes: WP_007465902.1

25. Glucosamine-6-phosphate deaminase, EC 3.5.99.6
   D-Glucosamine 6-phosphate + H2O => D-Fructose 6-phosphate + Ammonium  (cytosol)
   Genes: WP_007465898.1

26. N-acetylmannosamine 6-phosphate epimerase, EC 5.1.3.9
   N-Acetyl-D-mannosamine 6-phosphate <=> N-Acetyl-D-glucosamine 6-phosphate  (cytosol)

27. Alcohol dehydrogenase (methanol), EC 1.1.1.244
   Methanol + NAD+ <=> Formaldehyde + H+ + NADH  (cytosol)
   Genes: WP_007462181.1

28. Alcohol dehydrogenase (glycerol), EC 1.1.1.72
   D-Glyceraldehyde + H+ + NADH <=> Glycerol + NAD+  (cytosol)
   Genes: WP_007458237.1 or WP_007462181.1

29. Glycerol kinase, EC 2.7.1.30
   ATP + Glycerol => ADP + Glycerol 3-phosphate + H+  (cytosol)
   Genes: WP_039906841.1

30. Alcohol dehydrogenase (butanol), EC 1.1.1, 1.1.1.-
   NAD+ + Butanol <=> Butanal + H+ + NADH  (cytosol)
   Genes: WP_007462181.1

31. Aldehyde dehydrogenase (butanal, NAD)
   Butanal + H2O + NAD+ => Butyrate (n-C4:0) + 2 H+ + NADH  (cytosol)
   Genes: WP_007455491.1

32. Aldehyde dehydrogenase (phenylacetaldehyde, NAD), EC 1.2.1.5
   H2O + NAD+ + Phenylacetaldehyde <=> 2 H+ + NADH + Phenylacetic acid  (cytosol)
   Genes: WP_007456643.1 or WP_007458079.1

33. Phenylacetate-CoA ligase, EC 6.2.1.30
   ATP + CoA + Phenylacetic acid => AMP + Phenylacetyl-CoA + Diphosphate  (cytosol)
   Genes: WP_007459001.1 or WP_007460693.1

34. Ring 1,2-phenylacetyl-CoA epoxidase (NADPH)
   H+ + NADPH + O2 + Phenylacetyl-CoA => H2O + NADP+ + Ring 1,2-epoxyphenylacetyl-CoA  (cytosol)

35. Ring 1,2-epoxyphenylacetyl-CoA isomerase (oxepin-CoA forming)
   Ring 1,2-epoxyphenylacetyl-CoA <=> 2-oxepin-2(3H)-ylideneacetyl-CoA  (cytosol)
   Genes: WP_007455241.1

36. Oxepin-CoA hydrolase/ 3-oxo-5,6-dehydrosuberyl-CoA semialdehyde dehydrogenase (NADP+)
   2-oxepin-2(3H)-ylideneacetyl-CoA + 2 H2O + NADP+ => 3-oxo-5,6-dehydrosuberyl-CoA + 2 H+ + NADPH  (cytosol)

37. 3-oxo-5,6-dehydrosuberyl-CoA thiolase, EC 2.3.1.223
   3-oxo-5,6-dehydrosuberyl-CoA + CoA => 2,3-dehydroadipyl-CoA + Acetyl-CoA  (cytosol)
   Genes: WP_007455241.1 and WP_007456631.1

38. 2,3-dehydroadipyl-CoA hydratase, EC 4.2.1.17
   2,3-dehydroadipyl-CoA + H2O <=> (3S)-3-Hydroxyadipyl-CoA  (cytosol)
   Genes: WP_007456972.1 or WP_007465929.1

39. 3-hydroxyadipyl-CoA dehydrogenase (NAD+), EC 1.1.1.35
   (3S)-3-Hydroxyadipyl-CoA + NAD+ <=> H+ + NADH + 3-Oxoadipyl-CoA  (cytosol)
   Genes: WP_007454340.1

40. Allantoate amidohydrolase, EC 3.5.3.9
   Allantoate + 2 H+ + 2 H2O => CO2 + 2 Ammonium + (-)-Ureidoglycolate  (cytosol)
   Genes: WP_007456130.1

41. N-acetyl-D-mannosamine kinase, EC 2.7.1.60
   N-Acetyl-D-mannosamine + ATP => N-Acetyl-D-mannosamine 6-phosphate + ADP + H+  (cytosol)
   Genes: WP_007465119.1

42. L-arabinose isomerase, EC 5.3.1.4
   L-Arabinose <=> L-Ribulose  (cytosol)
   Genes: WP_007457599.1

43. L-ribulokinase (L-ribulose), EC 2.7.1.16
   ATP + L-Ribulose => ADP + H+ + L-Ribulose 5-phosphate  (cytosol)
   Genes: WP_007457591.1

44. L-ribulose-phosphate 4-epimerase, EC 5.1.3.4
   L-Ribulose 5-phosphate <=> D-Xylulose 5-phosphate  (cytosol)
   Genes: WP_007457592.1

45. Arginine deiminase, EC 3.5.3.6
   L-Arginine + H2O => L-Citrulline + Ammonium  (cytosol)
   Genes: WP_007453769.1 or WP_039905020.1

46. 6-phospho-beta-glucosidase
   H2O + 6pgg c => D-Glucose 6-phosphate + D-Glucose  (cytosol)
   Genes: WP_007457057.1

47. 3,5-cyclic-nucleotide phosphodiesterase
   H2O + Cyclic diguanosine monophosphate => H+ + 5-Phosphoguanylyl(3->5)guanosine  (cytosol)
   Genes: WP_007456635.1 or WP_007458139.1 or WP_007463693.1 or WP_039906810.1 or WP_051065917.1 or WP_083915805.1 or WP_083916057.1

48. Deoxyribokinase, EC 2.7.1.15
   ATP + Deoxyribose => 2-Deoxy-D-ribose 5-phosphate + ADP + H+  (cytosol)
   Genes: WP_007456909.1

49. Deoxyribose-phosphate aldolase, EC 4.1.2.4
   2-Deoxy-D-ribose 5-phosphate => Acetaldehyde + Glyceraldehyde 3-phosphate  (cytosol)
   Genes: WP_007455493.1

50. Aldehyde dehydrogenase (acetaldehyde, NAD), EC 1.2.1.5
   Acetaldehyde + H2O + NAD+ => Acetate + 2 H+ + NADH  (cytosol)
   Genes: WP_007455489.1 or WP_007455491.1 or WP_007457069.1 or WP_007458079.1 or WP_007458236.1

51. Phosphopentomutase 2 (deoxyribose), EC 5.4.2.7
   2-Deoxy-D-ribose 1-phosphate <=> 2-Deoxy-D-ribose 5-phosphate  (cytosol)

52. D(-)-tartrate dehydratase, EC 4.2.1.81
   D-tartrate => H2O + Oxaloacetate  (cytosol)
   Genes: WP_007458684.1 or WP_007465983.1

53. 2-methylcitrate synthase, EC 2.3.3.5
   H2O + Oxaloacetate + Propanoyl-CoA => 2-Methylcitrate + CoA + H+  (cytosol)

54. Formyl-CoA Transferase, EC 2.8.3.16
   Formyl-CoA + Oxalate <=> Formate + Oxalyl-CoA  (cytosol)
   Genes: WP_007460212.1

55. L-galactonate oxidoreductase, EC 1.1.1.
   L-Galactonate + NAD+ => H+ + NADH + D-Tagaturonate  (cytosol)
   Genes: WP_007459155.1 or WP_007459711.1

56. Glucuronate isomerase (D-galacturonate), EC 5.3.1.12
   D-Galacturonate <=> D-Tagaturonate  (cytosol)
   Genes: WP_007460795.1

57. A-galactosidase (melibiose), EC 3.2.1.22
   H2O + Melibiose => D-Galactose + D-Glucose  (cytosol)
   Genes: WP_007457184.1 or WP_039908822.1

58. Galactokinase, EC 2.7.1.6
   ATP + D-Galactose <=> ADP + Alpha-D-Galactose 1-phosphate + H+  (cytosol)
   Genes: WP_007455406.1

59. Glucuronate isomerase (D-glucuronate), EC 5.3.1.12
   D-Glucuronate <=> D-Fructuronate  (cytosol)
   Genes: WP_007460795.1

60. Mannonate oxidoreductase, EC 1.1.1.57
   D-Mannonate + NAD+ <=> D-Fructuronate + H+ + NADH  (cytosol)
   Genes: WP_007460797.1

61. Hydroxypyruvate isomerase, EC 5.3.1.22
   Hydroxypyruvate <=> 2-Hydroxy-3-oxopropanoate  (cytosol)
   Genes: WP_007459273.1

62. L-idonate 5-dehydrogenase, EC 1.1.1.366
   5-Dehydro-D-gluconate + H+ + NADH <=> L-Idonate + NAD+  (cytosol)

63. Ketoinositol reductase
   Myo-Inositol + NADP+ <=> H+ + NADPH + 2-Inosose  (cytosol)
   Genes: WP_007461935.1 or WP_007463814.1

64. B-galactosidase, EC 3.2.1.23
   H2O + Lactose => D-Galactose + D-Glucose  (cytosol)
   Genes: WP_007456208.1 or WP_007462396.1 or WP_039905729.1

65. B-galactosidase, EC 3.2.1.23
   H2O + Lactose => D-Galactose + D-Glucose  (periplasm)
   Genes: WP_007456208.1

66. Lactaldehyde dehydrogenase, EC 1.2.1.22
   H2O + L-Lactaldehyde + NAD+ => 2 H+ + L-Lactate + NADH  (cytosol)
   Genes: WP_007455491.1 or WP_007457069.1 or WP_007458079.1 or WP_007458237.1

67. Lacaldehyde reductase (S-propane-1,2-diol forming), EC 1.1.1.77
   H+ + L-Lactaldehyde + NADH <=> (S)-Propane-1,2-diol + NAD+  (cytosol)
   Genes: WP_007462181.1

68. Methylmalonyl-CoA mutase
   Succinyl-CoA => (S)-Methylmalonyl-CoA  (cytosol)
   Genes: WP_007464497.1

69. Methylmalonyl-CoA epimerase, EC 5.1.99.1
   (R)-Methylmalonyl-CoA <=> (S)-Methylmalonyl-CoA  (cytosol)
   Genes: WP_007454966.1 or WP_007464446.1

70. Methylmalonyl-CoA mutase, EC 5.4.99.2
   Succinyl-CoA => (R)-Methylmalonyl-CoA  (cytosol)
   Genes: WP_007464497.1 or (WP_007455503.1 and WP_007465027.1)

71. D-mannonate hydrolyase, EC 4.2.1.8
   D-Mannonate => 2-Dehydro-3-deoxy-D-gluconate + H2O  (cytosol)

72. 2-dehydro-3-deoxygluconokinase, EC 2.7.1.45
   2-Dehydro-3-deoxy-D-gluconate + ATP => 2-Dehydro-3-deoxy-D-gluconate 6-phosphate + ADP + H+  (cytosol)

73. 2-oxopent-4-enoate hydratase, EC 4.2.1.80
   H2O + 2-Oxopent-4-enoate => 4-Hydroxy-2-oxopentanoate  (cytosol)
   Genes: WP_007464162.1 or WP_039906734.1

74. 4-hydroxy-2-oxopentanoate aldolase, EC 4.1.3.39
   4-Hydroxy-2-oxopentanoate => Acetaldehyde + Pyruvate  (cytosol)
   Genes: WP_007464164.1

75. Phosphoglycolate phosphatase, EC 3.1.3.18
   2-Phosphoglycolate + H2O => Glycolate + Phosphate  (cytosol)
   Genes: WP_007454758.1 or WP_007454811.1 or WP_007455081.1 or WP_007458060.1 or WP_007459957.1

76. Glycolate oxidase
   Glycolate + Ubiquinone-8 => Glyoxylate + Ubiquinol-8  (cytosol)
   Genes: WP_039907010.1 or (WP_007454481.1 and WP_007462331.1)

77. Glycolate oxidase
   Glycolate + Menaquinone 8 => Glyoxylate + Menaquinol 8  (cytosol)
   Genes: WP_039907010.1 or (WP_007454481.1 and WP_007462331.1)

78. Glycolate oxidase
   2-Demethylmenaquinone 8 + Glycolate => 2-Demethylmenaquinol 8 + Glyoxylate  (cytosol)
   Genes: WP_039907010.1 or (WP_007454481.1 and WP_007462331.1)

79. Phosphomannomutase, EC 5.4.2.8
   D-Mannose 1-phosphate <=> D-Mannose 6-phosphate  (cytosol)
   Genes: WP_007455499.1 or WP_007455822.1 or WP_007465156.1

80. Mannose 6-phosphate phosphatase
   H2O + D-Mannose 6-phosphate => D-Mannose + Phosphate  (cytosol)
   Genes: WP_007458479.1

81. Ribokinase, EC 2.7.1.15
   ATP + D-Ribose => ADP + H+ + Alpha-D-Ribose 5-phosphate  (cytosol)
   Genes: WP_007456909.1 or WP_039907430.1

82. Sucrose hydrolyzing enzyme, EC 3.2.1.48
   H2O + Sucrose => D-Fructose + D-Glucose  (cytosol)

83. UDPglucose 4-epimerase, EC 5.1.3.2
   UDPglucose <=> UDPgalactose  (cytosol)
   Genes: WP_007457791.1 or WP_007457891.1 or WP_007460578.1 or WP_007461071.1 or WP_007461562.1 or WP_007465611.1 or WP_039905849.1 or WP_039907327.1 or WP_083916053.1

84. 3-methyl-2-oxopentanoate dehydrogenase (ferredoxin)
   (S)-3-Methyl-2-oxopentanoate + CoA + Ferredoxin (oxidized form 4:2) <=> CO2 + H+ + 2-Methylbutanoyl-CoA + Ferredoxin (reduced form 4:2)  (cytosol)

85. Xylose isomerase, EC 5.3.1.5
   D-Xylose <=> D-Xylulose  (cytosol)
   Genes: WP_007464384.1

86. Xylulokinase, EC 2.7.1.17
   ATP + D-Xylulose => ADP + H+ + D-Xylulose 5-phosphate  (cytosol)
   Genes: WP_007464382.1

Genes: WP_083915971.1, WP_007457240.1, WP_007457057.1, WP_039905349.1, WP_007465902.1, WP_007462181.1, WP_007458237.1, WP_007456643.1, WP_007458079.1, WP_007455489.1, WP_007455491.1, WP_007457069.1, WP_007458236.1, WP_007456130.1, WP_007462440.1, WP_007465119.1, WP_007457599.1, WP_007453769.1, WP_039905020.1, WP_007456635.1, WP_007458139.1, WP_007463693.1, WP_039906810.1, WP_051065917.1, WP_083915805.1, WP_083916057.1, WP_007456972.1, WP_007465929.1, WP_007456909.1, WP_007455493.1, WP_007458684.1, WP_007465983.1, WP_007460212.1, WP_007465898.1, WP_007459155.1, WP_007459711.1, WP_007455406.1, WP_007457184.1, WP_039908822.1, WP_039907010.1, WP_007454481.1, WP_007462331.1, WP_039906841.1, WP_007455927.1, WP_007462433.1, WP_007460795.1, WP_007454340.1, WP_007462586.1, WP_007464618.1, WP_007464164.1, WP_007459273.1, WP_007461935.1, WP_007463814.1, WP_007456208.1, WP_007462396.1, WP_039905729.1, WP_007455035.1, WP_007455829.1, WP_007460797.1, WP_007457127.1, WP_007460474.1, WP_007454966.1, WP_007464446.1, WP_007464497.1, WP_007455503.1, WP_007465027.1, WP_007458479.1, WP_007464602.1, WP_007464162.1, WP_039906734.1, WP_007455241.1, WP_007456631.1, WP_007459001.1, WP_007460693.1, WP_007454758.1, WP_007454811.1, WP_007455081.1, WP_007458060.1, WP_007459957.1, WP_007453495.1, WP_007457879.1, WP_007455499.1, WP_007455822.1, WP_007465156.1, WP_039907430.1, WP_007457591.1, WP_007457592.1, WP_051066075.1, WP_007454873.1, WP_039905444.1, WP_007464229.1, WP_007457791.1, WP_007457891.1, WP_007460578.1, WP_007461071.1, WP_007461562.1, WP_007465611.1, WP_039905849.1, WP_039907327.1, WP_083916053.1, WP_007464384.1, WP_007464382.1